PpGpp biosynthesis in Anaerocolumna cellulosilytica

Class: Purine metabolism. Proteins placed by automatic annotation (unreviewed entries).

Sub-pathway: ppGpp from GTP
Step 1 of 2: GTP diphosphokinase (EC 2.7.6.5). Genes: relA (acsn021_10540, A0A6S6R1P3)
  GTP + ATP = guanosine 3'-diphosphate 5'-triphosphate + AMP [RHEA:22088]

Not placed at a step:
Other members. Genes: acsn021_00180 (A0A6S6QTM8), acsn021_27700 (A0A6S6R8D4)
